Lipoprotein biosynthesis (signal peptide cleavage) in Thioflexithrix psekupsensis

Class: Protein modification. Proteins placed by automatic annotation (unreviewed entries).

Other members. Genes: lspA (TPSD3_10685, A0A251X686)
